Organism: Thioploca ingrica. Proteins placed by automatic annotation (unreviewed entries).

Sub-pathway: (R,R)-butane-2,3-diol from pyruvate
Step 2 of 3: acetolactate decarboxylase (EC 4.1.1.5). Genes: THII_0703 (A0A090AJC8), THII_0704 (A0A090BUF2)
  (2S)-2-acetolactate + H(+) = (R)-acetoin + CO2 [RHEA:21580]

Pathway: (R,R)-butane-2,3-diol biosynthesis (polyol metabolism) in Thioploca ingrica.
